Protein homeostasis > protein quality control > smallHsp holdase chaperone activities > class-ER protein
Miscanthus sinensis, MapMan bin assignment (PLAZA 5.0)

Identifier: 19.1.8.12
Parent bin: Protein homeostasis > protein quality control > smallHsp holdase chaperone activities

Genes assigned to this bin (2):
- Misin09G087100
- Misin12G093600
